Organism: Fragaria vesca
Source: MapMan bin assignment (PLAZA 5.0)

Genes assigned to this bin (1):
- FvH4_2g18730

MapMan bin: Protein modification > lipidation > glycophosphatidylinositol (GPI) anchor addition > GPI transamidase complex > component PIG-T
Identifier: 18.3.4.2.3
Parent bin: Protein modification > lipidation > glycophosphatidylinositol (GPI) anchor addition > GPI transamidase complex
